Organism: Mus musculus (translated from human by orthology)
Evidence: text mining, prediction, high-throughput screens or automatic expansion of pathway diagrams; not curated as such by hand

Text-mined or predicted regulation:
1. Transcription factors without a cited paper, each regulates transcription of [this gene product]: Ctcf [PAZAR, DoRothEA confidence D]

Target: Ighv8-12
Identifier: A0A0G2JDE1